Fe-Mo cofactor biosynthesis in Fervidobacterium gondwanense DSM 13020

Class: Cofactor biosynthesis. Proteins placed by automatic annotation (unreviewed entries).

Other members. Genes: SAMN02745226_01988 (A0A1M7THC1)
